KEGG_U5_SNRNP_PROTEIN,_DIM1_FAMILY
Populus trichocarpa, PlantGSEA

U5 snRNP protein, DIM1 family

Genes (1):
- Potri.007G072700
